Organism: Mus musculus (translated from human by orthology)

Regulation collected from pathway and interaction resources:
- Ar (Androgen receptor) regulates transcription of [this gene product] [HOCOMOCO, HTRIdb, ReMap, DoRothEA confidence C; PMID 20610535]
- Foxp3 (Forkhead box protein P3) regulates transcription of [this gene product] [HTRIdb; PMID 20554955]
- Binding partners, no direction known: Actb [HPRD, SPIKE; PMID 11964161, 16189514]; C1qtnf2 [HuRI, IntAct; PMID 25416956, 32296183]; Dtx2 [HPRD, IntAct, SPIKE; PMID 16189514, 21516116, 25416956, 16713569]; Spred1 [HuRI, IntAct; PMID 32296183, 32814053]

Target: Ncald
Identifier: Q91X97
Protein name: Neurocalcin-delta